# Dorso-ventral axis formation - Leucoraja erinaceus (little skate)
KEGG pathway leri04320
Organism: Leucoraja erinaceus (little skate) (Eukaryotes > Animals > other Vertebrates > Cartilaginous fishes)
Genes are placed on KEGG's reference pathway by orthology. The organism may not use every step.
Class: Organismal Systems > Development and regeneration

Interactions and regulation (reference wiring, genes placed by orthology):
  egfra activates 129708324 [GRB2].
  sos2/129699513 [SOS] binds 129708324 [GRB2].
  129694991 [KRAS]/129707662 [KRAS] binds 129708324 [GRB2].
  129694991 [KRAS]/129707662 [KRAS] activates braf.
  braf phosphorylates map2k1.
  map2k1 phosphorylates mapk1.
  mapk1 phosphorylates ets1.
  mapk1 inhibits 129706264 [ETV6_7].

Genes:
  129696459: spire [K02098]
  spire2 (129705461): spire [K02098]
  129698269: aubergine [K02156]
  piwil1 (129709255): aubergine [K02156]
  piwil2 (129713356): aubergine [K02156]
  fmn2b (129699609): formin 2 [K02184]
  129712090: Notch 1 [K02599]
  cpeb2 (129699167): cytoplasmic polyadenylation element-binding protein 2 isoform X1 [K02602]
  cpeb4b (129701635): cytoplasmic polyadenylation element-binding protein 4b isoform X1 [K02602]
  cpeb3 (129703915): cytoplasmic polyadenylation element-binding protein 3 [K02602]
  129713298: cytoplasmic polyadenylation element-binding protein 2-like isoform X1 [K02602]
  cpeb1a (129713534): cytoplasmic polyadenylation element-binding protein 1a isoform X1 [K02602]
  ets1 (129712446): C-ets-1 [K02678]
  129699513: son of sevenless [K03099]
  sos2 (129700521): son of sevenless homolog 2 isoform X1 [K03099]
  129706264: transcription factor ETV6-like isoform X1 [K03211]
  egfra (129710134): epidermal growth factor receptor isoform X1 [K04361; EC 2.7.10.1]
  129708324: growth factor receptor-bound protein 2 [K04364]
  braf (129706249): serine/threonine-protein kinase B-raf isoform X1 [K04365; EC 2.7.11.1]
  map2k1 (129712705): dual specificity mitogen-activated protein kinase kinase 1 [K04368; EC 2.7.12.2]
  mapk1 (129709053): mitogen-activated protein kinase 1 [K04371; EC 2.7.11.24]
  129694991: GTPase KRas [K07827]
  129707662: GTPase KRas [K07827]
  129701053: Notch 2 [K20994]
  129714317: Notch 3 [K20995]
